Menaquinone biosynthesis in Isoptericola variabilis 225

Class: Quinol/quinone metabolism. Proteins placed by automatic annotation (unreviewed entries).

Sub-pathway: menaquinol from 1,4-dihydroxy-2-naphthoate
Step 1 of 2: 1,4-dihydroxy-2-naphthoate polyprenyltransferase (EC 2.5.1.74). Genes: menA (Isova_0569, F6FUU8)
  an all-trans-polyprenyl diphosphate + 1,4-dihydroxy-2-naphthoate + H(+) = a 2-demethylmenaquinol + CO2 + diphosphate [RHEA:26478]
Step 2 of 2: demethylmenaquinone methyltransferase (EC 2.1.1.163). Genes: menG (Isova_0578, F6FV94)
  a 2-demethylmenaquinol + S-adenosyl-L-methionine = a menaquinol + S-adenosyl-L-homocysteine + H(+) [RHEA:42640]

Not placed at a step:
Member: o-succinylbenzoate synthase (EC 4.2.1.113). Genes: menC (Isova_0574, F6FV90)
  (1R,6R)-6-hydroxy-2-succinyl-cyclohexa-2,4-diene-1-carboxylate = 2-succinylbenzoate + H2O [RHEA:10196]
Member: 2-succinyl-5-enolpyruvyl-6-hydroxy-3-cyclohexene-1-carboxylic-acid synthase (EC 2.2.1.9). Genes: menD (Isova_0575, F6FV91)
  isochorismate + 2-oxoglutarate + H(+) = 5-enolpyruvoyl-6-hydroxy-2-succinyl-cyclohex-3-ene-1-carboxylate + CO2 [RHEA:25593]
Member: 1,4-dihydroxy-2-naphthoyl-CoA synthase (EC 4.1.3.36). Genes: menB (Isova_0571, F6FUV0)
  2-succinylbenzoyl-CoA + H(+) = 1,4-dihydroxy-2-naphthoyl-CoA + H2O [RHEA:26562]
